Valine, leucine, and isoleucine metabolism in Hymenobacter terrenus MIMtkLc17
Subsystem of EMBL GEMs Hymenobacter terrenus MIMtkLc17, a genome-scale metabolic model of Hymenobacter terrenus MIMtkLc17. It holds 20 reactions and 14 genes.
The model file names no subsystems; reactions are grouped by the subsystem or pathway that their identifiers have in BiGG, VMH, KEGG or MetaCyc, so a group may be only a fragment of its pathway.

1. 3-hydroxyisobutyryl-CoA hydrolase, EC 3.1.2.4
   H2O + (S)-3-Hydroxyisobutyryl-CoA → Coenzyme A + H+ + 3-Hydroxy-2-methylpropanoate  (cytosol)

2. 3-hydroxyisobutyrate dehydrogenase, EC 1.1.1.35
   Nicotinamide adenine dinucleotide + 3-Hydroxy-2-methylpropanoate → H+ + Nicotinamide adenine dinucleotide - reduced + (S)-Methylmalonate semialdehyde  (cytosol)

3. Acyl CoA dehydrogenase  isobutyryl CoA, EC 1.3.99.2
   O2 + 2 Isobutyryl-CoA → 2 H2O + 2 2-Methylprop-2-enoyl-CoA  (cytosol)
   Genes: WP_046244846.1 or WP_046245989.1

4. Dihydroxy-acid dehydratase (2,3-dihydroxy-3-methylbutanoate), EC 4.2.1.9
   (R)-2,3-Dihydroxy-3-methylbutanoate → 3-Methyl-2-oxobutanoate + H2O  (cytosol)
   Genes: WP_046244535.1

5. 2-isopropylmalate synthase, EC 2.3.3.13
   3-Methyl-2-oxobutanoate + Acetyl-CoA + H2O → 3-Carboxy-3-hydroxy-4-methylpentanoate + Coenzyme A + H+  (cytosol)
   Genes: WP_052732602.1

6. 2-isopropylmalate hydratase, EC 4.2.1.33
   2-Isopropylmaleate + H2O ⇌ 3-Carboxy-3-hydroxy-4-methylpentanoate  (cytosol)
   Genes: WP_046244529.1 and WP_046244530.1

7. Valine transaminase, EC 2.6.1.6
   2-Oxoglutarate + L-Valine ⇌ 3-Methyl-2-oxobutanoate + L-Glutamate  (cytosol)
   Genes: WP_046244642.1 or WP_046245215.1

8. Valine-pyruvate aminotransferase, EC 2.6.1.66
   3-Methyl-2-oxobutanoate + L-Alanine → Pyruvate + L-Valine  (cytosol)
   Genes: WP_046242569.1

9. 2-aceto-2-hydroxybutanoate synthase, EC 2.2.1.6
   2-Oxobutanoate + H+ + Pyruvate → (S)-2-Aceto-2-hydroxybutanoate + CO2  (cytosol)
   Genes: WP_046244533.1 and WP_082115989.1

10. Ketol-acid reductoisomerase (2-Acetolactate), EC 1.1.1.86
   (S)-2-Aceto-2-hydroxybutanoate + H+ + Nicotinamide adenine dinucleotide phosphate - reduced ⇌ (R)-2,3-Dihydroxy-3-methylpentanoate + Nicotinamide adenine dinucleotide phosphate  (cytosol)

11. Dihydroxy-acid dehydratase (2,3-dihydroxy-3-methylpentanoate), EC 4.2.1.9
   (R)-2,3-Dihydroxy-3-methylpentanoate → (S)-3-Methyl-2-oxopentanoate + H2O  (cytosol)
   Genes: WP_046244535.1

12. Isoleucine transaminase, EC 2.6.1.42
   2-Oxoglutarate + L-Isoleucine ⇌ (S)-3-Methyl-2-oxopentanoate + L-Glutamate  (cytosol)
   Genes: WP_046244642.1 or WP_046245215.1

13. Leucine transaminase, EC 2.6.1.67
   2-Oxoglutarate + L-Leucine ⇌ 4-Methyl-2-oxopentanoate + L-Glutamate  (cytosol)
   Genes: WP_046245215.1

14. Leucine transaminase (irreversible), EC 2.6.1.67
   4-Methyl-2-oxopentanoate + L-Glutamate → 2-Oxoglutarate + L-Leucine  (cytosol)
   Genes: WP_046244642.1

15. Acetolactate synthase, EC 2.2.1.6
   H+ + 2 Pyruvate → (S)-2-Acetolactate + CO2  (cytosol)
   Genes: WP_046244533.1 and WP_082115989.1

16. Ketol-acid reductoisomerase (2,3-dihydroxy-3-methylbutanoate), EC 1.1.1.86
   (R)-2,3-Dihydroxy-3-methylbutanoate + Nicotinamide adenine dinucleotide phosphate ⇌ (S)-2-Acetolactate + H+ + Nicotinamide adenine dinucleotide phosphate - reduced  (cytosol)

17. 3-isopropylmalate dehydrogenase, EC 1.1.1.85
   3-Carboxy-2-hydroxy-4-methylpentanoate + Nicotinamide adenine dinucleotide → 3-Carboxy-4-methyl-2-oxopentanoate + H+ + Nicotinamide adenine dinucleotide - reduced  (cytosol)
   Genes: WP_046244528.1

18. 2-Oxo-4-methyl-3-carboxypentanoate decarboxylation, EC 1.1.1.85
   3-Carboxy-4-methyl-2-oxopentanoate + H+ → 4-Methyl-2-oxopentanoate + CO2  (cytosol)
   Genes: WP_046244528.1 (can also be spontaneous)

19. 3-isopropylmalate dehydratase, EC 4.2.1.33
   3-Carboxy-2-hydroxy-4-methylpentanoate ⇌ 2-Isopropylmaleate + H2O  (cytosol)
   Genes: WP_046244529.1 and WP_046244530.1

20. L-threonine deaminase, EC 4.3.1.19
   L-Threonine → 2-Oxobutanoate + Ammonium  (cytosol)
   Genes: WP_046243380.1 or WP_046244531.1

Genes: WP_046244533.1, WP_082115989.1, WP_046244846.1, WP_046245989.1, WP_046244535.1, WP_046244642.1, WP_046245215.1, WP_046244528.1, WP_046244529.1, WP_046244530.1, WP_052732602.1, WP_046243380.1, WP_046244531.1, WP_046242569.1